One subsystem of Aeromonas_bestiarum_S9_bc9__testmultiplegenomes_RAST_fbamodel_SEED_model (TheMEMOLab/SalmonMicrobialGenomeAtlas_SMGA), a genome-scale metabolic model of Aeromonas bestiarum: 7 reactions and 10 genes.
The model file names no subsystems; reactions are grouped by the subsystem or pathway that their identifiers have in BiGG, VMH, KEGG or MetaCyc, so a group may be only a fragment of its pathway.

- NADH + H+ + 2 NO -> H2O + NAD + Nitrous oxide in the cytosol_0. nitrous oxide NAD plus oxidoreductase (EC 1.7.1.14), encoded by Aeromonas_bestiarum_S9_bc9__testmultiplegenomes.RAST.CDS.3710.
- H+ + H2CO3 <-> H2O + CO2 in the cytosol_0. carbonate hydro lyase carbon dioxide forming (EC 4.2.1.1), encoded by Aeromonas_bestiarum_S9_bc9__testmultiplegenomes.RAST.CDS.3324 or Aeromonas_bestiarum_S9_bc9__testmultiplegenomes.RAST.CDS.76.
- 2 H2O + NH3 + 6 Cytochrome c3+ <-> 8 H+ + Nitrite + 6 Cytochrome c2+ in the cytosol_0. ammonia:ferricytochrome-c oxidoreductase (EC 1.7.2.2), encoded by Aeromonas_bestiarum_S9_bc9__testmultiplegenomes.RAST.CDS.1156.
- 3 NADH + 5 H+ + Nitrite -> 2 H2O + 3 NAD + NH3 in the cytosol_0. ammonium-hydroxide:NADP+ oxidoreductase (EC 1.6.6.-, 1.7.1.15, 1.7.1.4), encoded by (Aeromonas_bestiarum_S9_bc9__testmultiplegenomes.RAST.CDS.3829 or Aeromonas_bestiarum_S9_bc9__testmultiplegenomes.RAST.CDS.73) and Aeromonas_bestiarum_S9_bc9__testmultiplegenomes.RAST.CDS.66 and (Aeromonas_bestiarum_S9_bc9__testmultiplegenomes.RAST.CDS.72 or Aeromonas_bestiarum_S9_bc9__testmultiplegenomes.RAST.CDS.3830).
- 3 NADPH + 5 H+ + Nitrite -> 2 H2O + 3 NADP + NH3 in the cytosol_0. Nitrite reductase NADPH (EC 1.7.1.4), encoded by (Aeromonas_bestiarum_S9_bc9__testmultiplegenomes.RAST.CDS.3829 or Aeromonas_bestiarum_S9_bc9__testmultiplegenomes.RAST.CDS.73) or (Aeromonas_bestiarum_S9_bc9__testmultiplegenomes.RAST.CDS.72 or Aeromonas_bestiarum_S9_bc9__testmultiplegenomes.RAST.CDS.3830).
- 2 H+ + Carbamate -> CO2 + NH3 in the cytosol_0. carbamate hydro-lyase (EC 3.5.1.110, 4.2.1.104), encoded by unknown gene.
- H2O + NAD + NH3 <-> NADH + 2 H+ + Hydroxylamine in the cytosol_0. ammonia NAD plus oxidoreductase (EC 1.7.1.10, 1.7.99.1), encoded by Aeromonas_bestiarum_S9_bc9__testmultiplegenomes.RAST.CDS.2524.

Subsystem: Nitrogen metabolism